AMP biosynthesis via salvage pathway in Casuarius casuarius

Class: Purine metabolism. Proteins placed by automatic annotation (unreviewed entries).

Sub-pathway: AMP from adenosine
Step 1 of 1: adenosine kinase (EC 2.7.1.20). Genes: Adk (CASCAS_R09415, A0A7K8N4J6)
  adenosine + ATP = AMP + ADP + H(+) [RHEA:20824]
